L-serine biosynthesis in Corynebacterium durum F0235

Class: Amino-acid biosynthesis. Proteins placed by automatic annotation (unreviewed entries).

Sub-pathway: L-serine from 3-phospho-D-glycerate
Step 1 of 3: phosphoglycerate dehydrogenase (EC 1.1.1.95); 2-oxoglutarate reductase (EC 1.1.1.399). Genes: HMPREF9997_00400 (L1MLF9)
  (2R)-3-phosphoglycerate + NAD(+) = 3-phosphooxypyruvate + NADH + H(+) [RHEA:12641]
  (R)-2-hydroxyglutarate + NAD(+) = 2-oxoglutarate + NADH + H(+) [RHEA:49612]
Step 2 of 3: phosphoserine transaminase (EC 2.6.1.52). Genes: serC (HMPREF9997_00010, L1MN96)
  O-phospho-L-serine + 2-oxoglutarate = 3-phosphooxypyruvate + L-glutamate [RHEA:14329]
  4-(phosphooxy)-L-threonine + 2-oxoglutarate = (R)-3-hydroxy-2-oxo-4-phosphooxybutanoate + L-glutamate [RHEA:16573]
Step 3 of 3: phosphoserine phosphatase (EC 3.1.3.3). Genes: HMPREF9997_00760 (L1MJD1)
  O-phospho-D-serine + H2O = D-serine + phosphate [RHEA:24873]
  O-phospho-L-serine + H2O = L-serine + phosphate [RHEA:21208]
